Protein modification > phosphorylation > TKL protein kinase superfamily > protein kinase (LRR-VII)
Beta vulgaris, MapMan bin assignment (PLAZA 5.0)

Identifier: 18.4.1.7
Parent bin: Protein modification > phosphorylation > TKL protein kinase superfamily

Genes assigned to this bin (6):
EL10Ac1g00439, EL10Ac1g00440, EL10Ac2g02651, EL10Ac5g12657, EL10Ac7g17104, EL10Ac8g20581
